# BnaC05g07950D targets

Organism: Brassica napus
Source: PlantRegMap
Method: promoter motif matches that lie in conserved elements or pass the FunTFBS conservation filter

Targets with a functional binding site (FunTFBS) (1265):
BnaA01g00440D, BnaA01g00580D, BnaA01g00990D, BnaA01g01100D, BnaA01g02640D, BnaA01g02760D, BnaA01g02940D, BnaA01g03470D, BnaA01g05360D, BnaA01g06010D, BnaA01g06020D, BnaA01g06350D, BnaA01g06420D, BnaA01g07430D, BnaA01g07440D, BnaA01g08260D, BNAA01G08450D, BnaA01g08530D, BnaA01g08620D, BnaA01g08640D, BnaA01g09030D, BnaA01g10880D, BnaA01g11350D, BnaA01g12070D, BnaA01g13090D,
BnaA01g13460D, BnaA01g13710D, BnaA01g13720D, BnaA01g13740D, BnaA01g14150D, BnaA01g14320D, BnaA01g14470D, BnaA01g14480D, BnaA01g17070D, BnaA01g17620D, BnaA01g17630D, BnaA01g18060D, BnaA01g18140D, BnaA01g19280D, BNAA01G19400D, BnaA01g19750D, BnaA01g22240D, BnaA01g23090D, BnaA01g23420D, BnaA01g25390D, BnaA01g25400D, BnaA01g26030D, BnaA01g26070D, BNAA01G26300D, BNAA01G26820D,
BnaA01g27170D, BnaA01g28600D, BnaA01g29390D, BnaA01g29550D, BnaA01g29570D, BnaA01g31290D, BnaA01g32290D, BnaA01g32340D, BnaA01g32410D, BnaA01g32930D, BnaA01g33490D, BnaA01g33640D, BnaA01g34710D, BnaA01g34990D, BnaA01g35160D, BnaA02g01280D, BnaA02g02310D, BnaA02g02910D, BnaA02g03090D, BnaA02g06670D, BnaA02g09670D, BnaA02g10970D, BnaA02g11740D, BnaA02g11970D, BnaA02g11980D,
BnaA02g11990D, BnaA02g13100D, BnaA02g13350D, BnaA02g14220D, BnaA02g17110D, BnaA02g18390D, BnaA02g18690D, BnaA02g19020D, BnaA02g19700D, BnaA02g20240D, BnaA02g20250D, BnaA02g20670D, BnaA02g20750D, BnaA02g21680D, BnaA02g23180D, BnaA02g24960D, BnaA02g25070D, BnaA02g26260D, BnaA02g26570D, BnaA02g26940D, BnaA02g27750D, BNAA02G28400D, BnaA02g29670D, BnaA02g30370D, BnaA02g30380D,
BnaA02g33070D, BnaA02g33420D, BnaA02g33830D, BnaA02g34120D, BnaA02g34760D, BnaA02g34800D, BnaA03g00370D, BnaA03g00450D, BnaA03g00760D, BnaA03g02310D, BnaA03g02320D, BnaA03g02580D, BnaA03g02640D, BnaA03g03130D, BnaA03g04110D, BnaA03g04180D, BnaA03g04520D, BnaA03g06000D, BnaA03g06200D, BnaA03g06490D, BnaA03g07240D, BnaA03g07850D, BnaA03g08270D, BnaA03g09150D, BnaA03g10770D,
BnaA03g10780D, BnaA03g11920D, BnaA03g12990D, BnaA03g14220D, BnaA03g16200D, BnaA03g16310D, BnaA03g16960D, BnaA03g17120D, BnaA03g17270D, BnaA03g17450D, BnaA03g17820D, BnaA03g18220D, BnaA03g18370D, BnaA03g18710D, BnaA03g18760D, BnaA03g18930D, BnaA03g19970D, BnaA03g21460D, BnaA03g24240D, BnaA03g24730D, BnaA03g26230D, BnaA03g26440D, BnaA03g26870D, BnaA03g27140D, BnaA03g27210D,
BnaA03g27220D, BnaA03g27450D, BnaA03g28120D, BnaA03g29120D, BnaA03g29360D, BnaA03g29370D, BnaA03g29610D, BnaA03g30030D, BnaA03g30570D, BnaA03g31510D, BnaA03g31660D, BnaA03g32000D, BnaA03g33790D, BnaA03g33970D, BnaA03g34490D, BnaA03g35980D, BnaA03g37080D, BnaA03g38410D, BnaA03g41520D, BnaA03g41790D, BnaA03g42630D, BnaA03g42720D, BnaA03g43160D, BnaA03g43190D, BnaA03g43280D,
BnaA03g43290D, BnaA03g43960D, BnaA03g45630D, BnaA03g45700D, BnaA03g47520D, BnaA03g47530D, BnaA03g49880D, BnaA03g51180D, BNAA03G51280D, BnaA03g51400D, BNAA03G52780D, BnaA03g53770D, BnaA03g55670D, BnaA03g56390D, BnaA03g57840D, BnaA03g57920D, BnaA04g02730D, BnaA04g03260D, BnaA04g04570D, BnaA04g04790D, BnaA04g04820D, BnaA04g05960D, BnaA04g06990D, BnaA04g07170D, BnaA04g08680D,
BnaA04g11140D, BnaA04g16690D, BnaA04g17580D, BnaA04g19440D, BnaA04g20270D, BnaA04g20610D, BnaA04g20710D, BnaA04g21250D, BnaA04g21270D, BnaA04g22110D, BnaA04g22120D, BnaA04g25990D, BnaA04g26750D, BnaA04g27920D, BnaA04g28530D, BnaA04g28540D, BnaA04g28650D, BnaA04g28730D, BnaA04g29680D, BnaA05g01050D, BnaA05g01080D, BnaA05g01090D, BnaA05g02710D, BnaA05g03040D, BnaA05g03180D,
BnaA05g04040D, BnaA05g04400D, BnaA05g04860D, BnaA05g05170D, BnaA05g05760D, BnaA05g05840D, BnaA05g05980D, BnaA05g06410D, BnaA05g06760D, BnaA05g06990D, BnaA05g07720D, BnaA05g08020D, BnaA05g08660D, BnaA05g09150D, BnaA05g09180D, BnaA05g10520D, BNAA05G13750D, BnaA05g16010D, BnaA05g19400D, BnaA05g20220D, BnaA05g20490D, BnaA05g20550D, BnaA05g21930D, BnaA05g22170D, BnaA05g23020D,
BnaA05g23520D, BnaA05g23890D, BnaA05g24320D, BnaA05g24330D, BnaA05g24390D, BnaA05g24400D, BnaA05g25130D, BnaA05g25690D, BnaA05g25700D, BnaA05g27710D, BnaA05g28470D, BnaA05g28550D, BnaA05g28560D, BnaA05g29490D, BnaA05g29600D, BnaA05g29680D, BnaA05g30230D, BnaA05g30640D, BnaA05g31720D, BnaA05g32550D, BnaA05g32560D, BnaA05g32730D, BnaA05g33910D, BnaA05g33920D, BnaA05g34530D,
BnaA05g36410D, BnaA05g36420D, BnaA06g00600D, BnaA06g00780D, BnaA06g01100D, BnaA06g04040D, BnaA06g04170D, BnaA06g04180D, BnaA06g06370D, BnaA06g06480D, BNAA06G07720D, BnaA06g08120D, BnaA06g08760D, BnaA06g08830D, BnaA06g08840D, BnaA06g09070D, BnaA06g09140D, BnaA06g09260D, BnaA06g09970D, BnaA06g10520D, BnaA06g10810D, BNAA06G11320D, BnaA06g12890D, BnaA06g13700D, BnaA06g13890D,
BnaA06g14910D, BnaA06g15400D, BnaA06g15540D, BnaA06g15870D, BnaA06g16390D, BnaA06g17510D, BnaA06g18990D, BnaA06g21930D, BnaA06g22900D, BNAA06G23320D, BnaA06g23330D, BnaA06g23380D, BnaA06g23870D, BnaA06g26620D, BnaA06g27280D, BnaA06g27380D, BnaA06g28440D, BnaA06g28660D, BnaA06g28700D, BnaA06g29010D, BnaA06g30070D, BnaA06g30530D, BnaA06g30810D, BnaA06g31060D, BnaA06g32570D,
BnaA06g35370D, BnaA06g36570D, BnaA06g40050D, BnaA06g40300D, BnaA07g00690D, BnaA07g00700D, BnaA07g01860D, BnaA07g02300D, BnaA07g03740D, BnaA07g04640D, BnaA07g06760D, BnaA07g07160D, BnaA07g10250D, BnaA07g11730D, BnaA07g12080D, BnaA07g13890D, BnaA07g13950D, BnaA07g14790D, BnaA07g16210D, BnaA07g16660D, BnaA07g17040D, BnaA07g18870D, BnaA07g19880D, BnaA07g20230D, BnaA07g20510D,
BnaA07g21800D, BnaA07g26310D, BnaA07g26860D, BnaA07g26960D, BnaA07g26970D, BnaA07g27640D, BnaA07g27870D, BnaA07g27880D, BnaA07g27940D, BnaA07g27980D, BnaA07g28820D, BnaA07g30070D, BnaA07g30450D, BnaA07g30870D, BnaA07g31420D, BnaA07g31430D, BnaA07g31570D, BnaA07g32480D, BnaA07g33700D, BnaA07g33710D, BnaA07g34170D, BnaA07g34330D, BnaA07g34490D, BnaA07g35520D, BnaA07g35600D,
BnaA07g35620D, BnaA07g35790D, BNAA07G36570D, BnaA07g37350D, BnaA07g38190D, BnaA07g38690D, BnaA07g38880D, BnaA08g01590D, BnaA08g02320D, BnaA08g07440D, BnaA08g08350D, BnaA08g08660D, BnaA08g09310D, BnaA08g11150D, BnaA08g12700D, BnaA08g12900D, BnaA08g13720D, BNAA08G13800D, BnaA08g15400D, BnaA08g15690D, BnaA08g15980D, BnaA08g17240D, BnaA08g17250D, BnaA08g18250D, BnaA08g18800D,
BnaA08g19460D, BnaA08g20600D, BnaA08g21080D, BnaA08g22160D, BnaA08g22290D, BnaA08g23260D, BnaA08g23900D, BnaA08g24150D, BnaA08g24210D, BnaA08g24220D, BnaA08g24580D, BnaA08g25500D, BnaA08g25580D, BnaA08g25660D, BnaA08g27540D, BnaA08g28950D, BnaA08g28990D, BnaA08g29200D, BnaA08g29810D, BnaA08g31310D, BnaA09g00410D, BnaA09g00790D, BnaA09g01380D, BnaA09g02540D, BnaA09g02630D,
BnaA09g03450D, BnaA09g04060D, BnaA09g04780D, BnaA09g06540D, BnaA09g06740D, BnaA09g06750D, BnaA09g07240D, BNAA09G07830D, BnaA09g07840D, BnaA09g07980D, BnaA09g08120D, BnaA09g09520D, BnaA09g10750D, BnaA09g11430D, BnaA09g11920D, BnaA09g13210D, BnaA09g13710D, BnaA09g13880D, BnaA09g15290D, BnaA09g17070D, BNAA09G18390D, BnaA09g19660D, BnaA09g19670D, BnaA09g19860D, BnaA09g19870D,
BnaA09g21590D, BnaA09g21890D, BnaA09g22380D, BnaA09g23090D, BnaA09g23680D, BnaA09g23690D, BnaA09g24210D, BnaA09g26210D, BnaA09g26220D, BNAA09G27640D, BnaA09g27740D, BnaA09g28040D, BnaA09g30060D, BnaA09g30330D, BnaA09g30430D, BnaA09g32020D, BNAA09G32050D, BnaA09g32570D, BnaA09g32580D, BnaA09g32680D, BnaA09g32690D, BnaA09g33350D, BnaA09g34840D, BnaA09g34880D, BnaA09g36810D,
BnaA09g36850D, BnaA09g39160D, BnaA09g39690D, BnaA09g39740D, BnaA09g39770D, BnaA09g41660D, BnaA09g42030D, BnaA09g42610D, BnaA09g42760D, BnaA09g42790D, BnaA09g43240D, BnaA09g43540D, BnaA09g44290D, BnaA09g44370D, BnaA09g45910D, BnaA09g46130D, BnaA09g47270D, BnaA09g47750D, BNAA09G48050D, BnaA09g48480D, BnaA09g48750D, BnaA09g49410D, BnaA09g49810D, BnaA09g50020D, BnaA09g50590D,
BnaA09g50720D, BnaA09g50730D, BnaA09g51890D, BnaA09g54020D, BnaA09g54980D, BnaA09g55010D, BnaA09g55190D, BnaA09g55440D, BnaA09g55750D, BnaA09g56250D, BnaA09g56260D, BnaA09g56400D, BnaA09g56570D, BnaA10g00100D, BnaA10g00280D, BnaA10g01350D, BnaA10g01720D, BnaA10g02050D, BnaA10g02320D, BNAA10G02700D, BnaA10g02900D, BNAA10G04140D, BnaA10g04150D, BnaA10g04270D, BnaA10g04360D,
BnaA10g04900D, BnaA10g06860D, BnaA10g07710D, BnaA10g09240D, BnaA10g09270D, BnaA10g10030D, BnaA10g10370D, BnaA10g10430D, BnaA10g11670D, BnaA10g11760D, BnaA10g11850D, BnaA10g11860D, BnaA10g12450D, BnaA10g12540D, BnaA10g12790D, BnaA10g13870D, BnaA10g14330D, BnaA10g14340D, BnaA10g16290D, BnaA10g17770D, BnaA10g20990D, BnaA10g23220D, BnaA10g23250D, BnaA10g24550D, BnaA10g24890D,
BnaA10g25140D, BnaA10g25380D, BnaA10g25390D, BnaA10g26120D, BnaA10g26450D, BnaA10g26610D, BnaA10g26660D, BnaA10g27460D, BnaA10g29280D, BnaA10g29990D, BnaAnng01150D, BnaAnng01740D, BnaAnng02450D, BnaAnng03490D, BnaAnng04110D, BnaAnng07370D, BnaAnng09030D, BnaAnng09200D, BnaAnng09300D, BnaAnng10510D, BnaAnng10570D, BnaAnng11430D, BnaAnng12230D, BnaAnng12340D, BnaAnng13040D,
BnaAnng13220D, BnaAnng14180D, BnaAnng14710D, BnaAnng17190D, BnaAnng17230D, BnaAnng17240D, BnaAnng19130D, BnaAnng19170D, BnaAnng19630D, BnaAnng20990D, BnaAnng21220D, BnaAnng21830D, BnaAnng22560D, BnaAnng23490D, BnaAnng26060D, BnaAnng26140D, BnaAnng26340D, BnaAnng26610D, BnaAnng26730D, BnaAnng27100D, BnaAnng31680D, BnaAnng36210D, BnaAnng37090D, BnaAnng37310D, BnaAnng37980D,
BnaAnng38260D, BnaAnng40920D, BnaAnng41980D, BnaC01g00070D, BnaC01g00220D, BnaC01g00680D, BnaC01g00840D, BnaC01g00890D, BnaC01g00990D, BnaC01g01440D, BnaC01g01570D, BnaC01g02020D, BnaC01g02130D, BnaC01g03880D, BnaC01g04200D, BnaC01g04740D, BnaC01g07270D, BnaC01g07280D, BnaC01g07450D, BnaC01g07600D, BnaC01g09730D, BnaC01g09810D, BnaC01g10000D, BnaC01g10160D, BnaC01g10230D,
BnaC01g11380D, BnaC01g12690D, BnaC01g12810D, BnaC01g13760D, BnaC01g15760D, BnaC01g16050D, BnaC01g16150D, BnaC01g16650D, BnaC01g16810D, BnaC01g17040D, BnaC01g17050D, BNAC01G20860D, BnaC01g20870D, BnaC01g21340D, BnaC01g21560D, BnaC01g21920D, BnaC01g21930D, BnaC01g21960D, BnaC01g21970D, BnaC01g23360D, BnaC01g23800D, BnaC01g24000D, BnaC01g26830D, BnaC01g28180D, BnaC01g29520D,
BnaC01g30510D, BnaC01g33270D, BnaC01g33310D, BnaC01g33400D, BnaC01g34260D, BnaC01g35540D, BnaC01g35900D, BnaC01g35940D, BnaC01g35980D, BnaC01g36280D, BnaC01g37000D, BnaC01g37190D, BnaC01g37480D, BnaC01g39340D, BnaC01g39450D, BnaC01g39980D, BnaC01g40190D, BnaC01g41040D, BnaC01g41510D, BnaC01g43110D, BnaC02g00150D, BnaC02g01400D, BnaC02g01670D, BNAC02G02150D, BnaC02g02150D,
BnaC02g02520D, BnaC02g04140D, BnaC02g05760D, BnaC02g05770D, BnaC02g05930D, BnaC02g06560D, BnaC02g06640D, BnaC02g07050D, BnaC02g08510D, BnaC02g08650D, BnaC02g09590D, BnaC02g10970D, BnaC02g10990D, BnaC02g11580D, BnaC02g12410D, BnaC02g12420D, BnaC02g12490D, BnaC02g13450D, BnaC02g15050D, BnaC02g16130D, BnaC02g16430D, BnaC02g16440D, BnaC02g16450D, BnaC02g16460D, BnaC02g17510D,
BnaC02g20830D, BnaC02g21180D, BnaC02g22170D, BnaC02g22930D, BnaC02g25420D, BnaC02g30990D, BnaC02g33400D, BnaC02g34410D, BnaC02g35860D, BnaC02g36460D, BnaC02g38000D, BnaC02g39530D, BnaC02g40920D, BnaC02g41890D, BnaC02g43250D, BnaC02g43560D, BnaC02g43610D, BnaC02g43990D, BnaC02g44630D, BnaC02g45160D, BnaC02g45180D, BnaC02g45740D, BnaC02g48890D, BnaC03g00160D, BnaC03g00270D,
BnaC03g00320D, BnaC03g00330D, BnaC03g00340D, BNAC03G00470D, BnaC03g01050D, BnaC03g01060D, BnaC03g03250D, BnaC03g03700D, BnaC03g03730D, BnaC03g05700D, BnaC03g05780D, BnaC03g06060D, BnaC03g06090D, BnaC03g06620D, BnaC03g07750D, BnaC03g07760D, BnaC03g07970D, BnaC03g08310D, BnaC03g09200D, BnaC03g12120D, BnaC03g13110D, BnaC03g14650D, BnaC03g15840D, BnaC03g17100D, BnaC03g17300D,
BnaC03g17400D, BnaC03g19460D, BnaC03g20750D, BnaC03g21000D, BnaC03g21010D, BnaC03g21360D, BnaC03g21750D, BnaC03g21890D, BnaC03g22220D, BnaC03g22490D, BnaC03g23970D, BnaC03g25840D, BnaC03g28810D, BNAC03G30980D, BnaC03g31260D, BnaC03g31830D, BnaC03g32210D, BnaC03g32470D, BnaC03g32950D, BnaC03g33000D, BnaC03g33150D, BnaC03g35150D, BnaC03g35880D, BnaC03g36420D, BnaC03g37020D,
BnaC03g37030D, BnaC03g39000D, BnaC03g39380D, BnaC03g39950D, BNAC03G39960D, BnaC03g41490D, BnaC03g41820D, BnaC03g41850D, BnaC03g44430D, BnaC03g44530D, BnaC03g45240D, BnaC03g49150D, BnaC03g49360D, BnaC03g49470D, BnaC03g49990D, BnaC03g50000D, BnaC03g50710D, BnaC03g50780D, BnaC03g51350D, BnaC03g51640D, BnaC03g53020D, BnaC03g55230D, BnaC03g55540D, BnaC03g58750D, BnaC03g58760D,
BnaC03g60870D, BnaC03g61380D, BnaC03g61840D, BnaC03g64470D, BnaC03g66050D, BnaC03g67900D, BnaC03g68420D, BnaC03g69350D, BnaC03g73540D, BnaC03g73740D, BnaC03g77380D, BnaC04g00590D, BnaC04g00630D, BnaC04g00640D, BnaC04g02550D, BnaC04g02980D, BnaC04g04570D, BNAC04G04680D, BNAC04G04690D, BnaC04g05620D, BnaC04g05700D, BnaC04g06670D, BnaC04g06800D, BNAC04G06810D, BnaC04g08030D,
BnaC04g08040D, BnaC04g08680D, BnaC04g09030D, BnaC04g09800D, BnaC04g10560D, BnaC04g10590D, BnaC04g11110D, BnaC04g12380D, BnaC04g15710D, BnaC04g21400D, BnaC04g21740D, BnaC04g23040D, BnaC04g23050D, BnaC04g24920D, BnaC04g25150D, BnaC04g27040D, BnaC04g27370D, BnaC04g28700D, BnaC04g29570D, BnaC04g34390D, BnaC04g34650D, BnaC04g35810D, BnaC04g36430D, BnaC04g38160D, BnaC04g40040D,
BnaC04g40620D, BnaC04g40630D, BnaC04g43830D, BnaC04g44530D, BnaC04g44540D, BnaC04g44700D, BnaC04g46990D, BnaC04g47730D, BnaC04g48600D, BnaC04g48630D, BnaC04g50060D, BnaC04g50190D, BNAC04G50660D, BnaC04g50670D, BnaC04g51630D, BnaC04g51810D, BnaC04g52570D, BnaC04g52840D, BnaC04g53710D, BnaC05g00100D, BnaC05g00510D, BnaC05g00840D, BnaC05g01370D, BnaC05g01750D, BnaC05g01980D,
BnaC05g02030D, BnaC05g02220D, BnaC05g02730D, BnaC05g03140D, BNAC05G04270D, BnaC05g04280D, BnaC05g04500D, BnaC05g04590D, BnaC05g05210D, BnaC05g05230D, BnaC05g05260D, BnaC05g05650D, BNAC05G05660D, BnaC05g06130D, BnaC05g06140D, BnaC05g08080D, BnaC05g08090D, BnaC05g09150D, BnaC05g09380D, BnaC05g10070D, BnaC05g10140D, BNAC05G10150D, BnaC05g10520D, BnaC05g10670D, BnaC05g11100D,
BnaC05g11590D, BNAC05G12860D, BnaC05g14870D, BNAC05G15020D, BnaC05g15310D, BnaC05g15540D, BnaC05g15550D, BnaC05g17150D, BnaC05g17280D, BnaC05g17420D, BnaC05g18490D, BnaC05g19070D, BnaC05g23190D, BnaC05g23700D, BnaC05g24200D, BnaC05g24870D, BnaC05g27960D, BnaC05g31270D, BnaC05g32990D, BNAC05G34990D, BnaC05g35140D, BnaC05g35740D, BnaC05g36470D, BnaC05g37220D, BnaC05g37340D,
BnaC05g37390D, BnaC05g37800D, BnaC05g38330D, BnaC05g38340D, BnaC05g39600D, BnaC05g41040D, BnaC05g41300D, BnaC05g41880D, BnaC05g43840D, BnaC05g43920D, BnaC05g44010D, BnaC05g44580D, BnaC05g45120D, BnaC05g45800D, BnaC05g47100D, BnaC05g47170D, BnaC05g47310D, BnaC05g47320D, BnaC05g47560D, BnaC05g47860D, BnaC05g47870D, BnaC05g48150D, BnaC05g48760D, BnaC05g48770D, BnaC05g49420D,
BnaC05g49650D, BNAC05G49740D, BnaC05g50620D, BnaC06g01610D, BnaC06g04530D, BnaC06g06480D, BnaC06g06980D, BnaC06g10950D, BnaC06g14130D, BnaC06g14350D, BnaC06g15000D, BnaC06g17390D, BnaC06g19700D, BnaC06g20160D, BnaC06g21150D, BnaC06g21290D, BnaC06g21300D, BnaC06g22950D, BnaC06g26780D, BnaC06g29440D, BnaC06g29450D, BnaC06g29910D, BnaC06g30500D, BnaC06g30510D, BnaC06g30650D,
BnaC06g31870D, BnaC06g33930D, BnaC06g35390D, BnaC06g36210D, BnaC06g36420D, BNAC06G36450D, BnaC06g36950D, BnaC06g38480D, BnaC06g38980D, BnaC06g38990D, BnaC06g39070D, BnaC06g39080D, BnaC06g39100D, BnaC06g39330D, BnaC06g39450D, BnaC06g39750D, BnaC06g40450D, BnaC06g40530D, BnaC06g40550D, BnaC06g41070D, BnaC06g41080D, BnaC06g41430D, BnaC06g41870D, BnaC06g42630D, BnaC06g42920D,
BnaC06g43000D, BnaC06g43690D, BnaC07g00040D, BnaC07g03710D, BnaC07g05410D, BnaC07g07540D, BnaC07g08360D, BnaC07g12350D, BnaC07g13450D, BnaC07g13980D, BnaC07g14340D, BnaC07g14830D, BnaC07g14900D, BnaC07g15450D, BnaC07g16230D, BnaC07g16640D, BnaC07g17230D, BnaC07g17310D, BNAC07G20190D, BnaC07g20240D, BnaC07g24000D, BnaC07g24010D, BnaC07g25850D, BnaC07g26260D, BnaC07g26650D,
BnaC07g27040D, BnaC07g27660D, BnaC07g28040D, BnaC07g28130D, BnaC07g28360D, BnaC07g29660D, BnaC07g29710D, BnaC07g30160D, BnaC07g30170D, BnaC07g30350D, BnaC07g32570D, BnaC07g32880D, BnaC07g33000D, BnaC07g33500D, BnaC07g33510D, BnaC07g33530D, BnaC07g33540D, BnaC07g33730D, BnaC07g33830D, BnaC07g34000D, BnaC07g34490D, BnaC07g34680D, BnaC07g35800D, BnaC07g37710D, BnaC07g37820D,
BnaC07g37830D, BnaC07g38610D, BnaC07g38780D, BnaC07g39770D, BnaC07g39780D, BnaC07g40490D, BnaC07g41450D, BnaC07g42240D, BnaC07g43140D, BnaC07g43230D, BnaC07g43260D, BnaC07g46830D, BNAC07G48510D, BNAC07G48590D, BNAC07G49130D, BnaC07g50000D, BNAC08G01690D, BnaC08g01700D, BnaC08g02170D, BnaC08g02230D, BnaC08g06210D, BnaC08g07650D, BnaC08g08220D, BnaC08g11310D, BnaC08g11320D,
BnaC08g11400D, BNAC08G12960D, BnaC08g15760D, BnaC08g16510D, BnaC08g16590D, BnaC08g18080D, BnaC08g18480D, BnaC08g18490D, BnaC08g19130D, BnaC08g20040D, BnaC08g22840D, BNAC08G22870D, BNAC08G23440D, BnaC08g23450D, BnaC08g23530D, BNAC08G23540D, BnaC08g24190D, BnaC08g24700D, BnaC08g25810D, BnaC08g26010D, BnaC08g26070D, BnaC08g27000D, BnaC08g27800D, BnaC08g28500D, BnaC08g28530D,
BnaC08g29360D, BnaC08g31040D, BnaC08g31440D, BnaC08g31520D, BnaC08g32070D, BnaC08g32100D, BnaC08g32310D, BnaC08g32810D, BnaC08g32820D, BnaC08g34930D, BnaC08g35240D, BnaC08g35840D, BnaC08g36130D, BnaC08g36960D, BnaC08g38140D, BnaC08g38310D, BnaC08g38320D, BnaC08g38480D, BnaC08g39980D, BnaC08g40190D, BnaC08g41370D, BnaC08g42510D, BnaC08g43010D, BnaC08g43660D, BnaC08g43670D,
BnaC08g45360D, BnaC08g46750D, BnaC08g46760D, BnaC08g48140D, BnaC08g48150D, BnaC08g48810D, BnaC08g49200D, BnaC08g49610D, BnaC08g49830D, BnaC08g50010D, BnaC08g50170D, BnaC09g00310D, BnaC09g00540D, BnaC09g01130D, BnaC09g01310D, BnaC09g01820D, BNAC09G02000D, BnaC09g02080D, BnaC09g02740D, BnaC09g04250D, BnaC09g06250D, BnaC09g06260D, BnaC09g06270D, BNAC09G07980D, BnaC09g07990D,
BnaC09g08130D, BnaC09g11130D, BnaC09g11140D, BnaC09g12480D, BnaC09g21680D, BnaC09g21690D, BnaC09g21860D, BnaC09g21870D, BnaC09g22320D, BnaC09g23850D, BnaC09g24140D, BnaC09g24710D, BnaC09g25660D, BnaC09g28400D, BnaC09g28680D, BnaC09g29930D, BnaC09g31420D, BnaC09g31460D, BnaC09g33110D, BnaC09g33600D, BnaC09g34740D, BnaC09g34840D, BnaC09g34870D, BnaC09g35690D, BnaC09g36510D,
BnaC09g39140D, BnaC09g40390D, BnaC09g41130D, BnaC09g42760D, BnaC09g42770D, BnaC09g44100D, BnaC09g44190D, BNAC09G44370D, BnaC09g44840D, BnaC09g45380D, BnaC09g45730D, BnaC09g46050D, BnaC09g46060D, BnaC09g46770D, BnaC09g47390D, BnaC09g47790D, BnaC09g47820D, BnaC09g49440D, BNAC09G50070D, BnaC09g50150D, BnaC09g50410D, BnaC09g50420D, BnaC09g52870D, BnaC09g53710D, BnaC09g54010D,
BnaCnng00350D, BnaCnng00540D, BnaCnng02010D, BnaCnng02280D, BnaCnng02920D, BnaCnng02930D, BnaCnng03040D, BnaCnng04230D, BnaCnng04610D, BnaCnng04920D, BnaCnng06510D, BnaCnng06700D, BnaCnng08710D, BnaCnng09030D, BnaCnng09510D, BnaCnng09850D, BnaCnng10130D, BnaCnng10390D, BnaCnng11270D, BnaCnng14630D, BnaCnng15810D, BnaCnng16300D, BnaCnng16690D, BnaCnng17720D, BnaCnng18860D,
BnaCnng19170D, BnaCnng19320D, BnaCnng20460D, BnaCnng21850D, BnaCnng25290D, BnaCnng26370D, BnaCnng26450D, BnaCnng26810D, BnaCnng27850D, BnaCnng31850D, BnaCnng31860D, BnaCnng31870D, BnaCnng34780D, BnaCnng35310D, BnaCnng36910D, BnaCnng36930D, BnaCnng37450D, BnaCnng41870D, BNACNNG42070D, BnaCnng43090D, BnaCnng44500D, BnaCnng44730D, BnaCnng44740D, BnaCnng45930D, BNACNNG49520D,
BnaCnng49530D, BnaCnng50260D, BnaCnng51520D, BnaCnng53210D, BnaCnng55860D, BnaCnng55970D, BnaCnng57150D, BnaCnng63310D, BnaCnng65680D, BnaCnng65760D, BnaCnng74500D, BnaCnng74780D, BnaCnng76740D, BnaUnng01150D, BnaUnng02270D
